Nucleotide Metabolism in Pseudonocardia spinosispora DSM 44797
Subsystem of EMBL GEMs Pseudonocardia spinosispora DSM 44797, a genome-scale metabolic model of Pseudonocardia spinosispora DSM 44797. It holds 3 reactions and 3 genes.
The model file names no subsystems; reactions are grouped by the subsystem or pathway that their identifiers have in BiGG, VMH, KEGG or MetaCyc, so a group may be only a fragment of its pathway.

1. Adenylate kinase (Inorganic triphosphate) (ADK2), EC 2.7.4.3
   AMP + Inorganic triphosphate <=> ADP + Diphosphate  (cytosol)
   Genes: WP_028937618.1

2. CTP synthase  NH3 (CTPS1), EC 6.3.4.2
   ATP + Ammonium + UTP => ADP + CTP + 2 H+ + Phosphate  (cytosol)
   Genes: WP_028935433.1

3. 5-Methylcytosine aminohydrolase (MCSNAH), EC 3.5.4.1
   H+ + H2O + 5-Methylcytosine <=> Ammonium + Thymine  (cytosol)
   Genes: WP_037076451.1

Genes: WP_028937618.1, WP_028935433.1, WP_037076451.1